# Cell wall organisation > callose

Organism: Zea mays
Source: MapMan bin assignment (MapMan store resource 537)

Cell wall organisation > callose > callose synthase (12):
- LOC100216809 (putative glycosyl transferase family protein)
- LOC100382339 (callose synthase 7)
- LOC103651372 (callose synthase 12)
- LOC100383026 (putative callose synthase 8)
- LOC100502361 (callose synthase 3)
- Zm00001d018565
- LOC103644387 (callose synthase 9)
- LOC103626482 (callose synthase 3)
- LOC103651639 (callose synthase 7)
- LOC103651198 (callose synthase 11)
- LOC100501270 (uncharacterized LOC100501270)
- LOC100280338 (uncharacterized LOC100280338)

Cell wall organisation > callose > regulatory beta-1,3 glucanase (pdBG) (5):
- LOC100191471 (putative O-Glycosyl hydrolase superfamily protein)
- LOC100192598 (putative O-Glycosyl hydrolase superfamily protein)
- LOC100282931 (glucan endo-1,3-beta-glucosidase 4)
- LOC100283770 (glucan endo-1,3-beta-glucosidase 3)
- LOC100285928 (glucan endo-1,3-beta-glucosidase 3)

Identifier: 21.7
Parent bin: Cell wall organisation
Child terms with annotated genes: Cell wall organisation > callose > callose synthase (12); Cell wall organisation > callose > regulatory beta-1,3 glucanase (pdBG) (5)
